MapMan bin: Phytohormone action > salicylic acid
Species: Eucalyptus grandis
Database: MapMan bin assignment (PLAZA 5.0)
Identifier: 11.8
Parent bin: Phytohormone action
Child terms with annotated genes: Phytohormone action > salicylic acid > biosynthesis (1); Phytohormone action > salicylic acid > perception and signal transduction (4); Phytohormone action > salicylic acid > conjugation and degradation (10); Phytohormone action > salicylic acid > transport (3)

Phytohormone action > salicylic acid > biosynthesis (1):
LOC104419181

Phytohormone action > salicylic acid > perception and signal transduction (4):
- LOC104436466 (BTB/POZ domain and ankyrin repeat-containing protein NPR1)
- LOC104438079 (BTB/POZ domain and ankyrin repeat-containing protein NPR1)
- LOC104442334 (BTB/POZ domain and ankyrin repeat-containing protein NPR1)
- LOC104444621 (BTB/POZ domain and ankyrin repeat-containing protein NPR1)

Phytohormone action > salicylic acid > conjugation and degradation (10):
Eucgr.L00351, Eucgr.L00788, Eucgr.L02991, Eucgr.L03638, LOC104428349, LOC104428851, LOC104428852, LOC104428853, LOC104443083, LOC104456186

Phytohormone action > salicylic acid > transport (3):
Eucgr.I01314, Eucgr.L03433, LOC104453371
